pentose phosphate pathway (non-oxidative branch)

Organism: Kalanchoe laxiflora
Source: KlaxifloraCyc enzyme list, placed on PMN pathways by enzyme name (computationally predicted pathway/genome database)

Identifier: NONOXIPENT-PWY
Pathway class: Pentose Phosphate Pathways
Part of: pentose phosphate pathway
Linked pathways: D-ribulose 5-phosphate -> pentose phosphate pathway (oxidative branch) I
Evidence in the reference record: experimental

Summary (from the reference record of this pathway):
General Information: The pentose phosphate pathway is an alternative way of oxidizing glucose. This oxidation is coupled with NADPH synthesis. The pathway has two primary reaction sequences: the pentose phosphate pathway (oxidative branch) I and the pentose phosphate pathway (non-oxidative branch). In the former, β-D-glucose 6-phosphate is oxidized to D-ribulose 5-phosphate; this step is the source of reducing equivalents for biosynthesis reactions in the shape of NADPH. The subsequent non-oxidative portion (the branch represented here) represents a series of transaldolase and transketolase reactions, in which D-ribulose 5-phosphate is converted into β-D-fructofuranose 6-phosphate and D-glyceraldehyde 3-phosphate. As a result this pathway is a source of reducing power and is also important for the conversion of hexoses to pentoses. This pathway is usually understood to be cytosolic. However, it was shown in spinach that the complete set of pentose phosphate pathway enzymes could be found in the chloroplasts of leaf cells, whereas only enzymes covering the first two steps of the pathway could be found in the cytosol [PMID 12228497]. Additional information on the pathway and its enzymatic regulation can be found in.

Steps:
1. D-ribulose 5-phosphate <=> D-xylulose 5-phosphate (EC 5.1.3.1; RIBULP3EPIM-RXN)
   enzyme: ribulose-phosphate 3-epimerase, encoded by Kalax.0959s0016, Kalax.0159s0055, Kalax.0120s0005, Kalax.0205s0065
2. D-ribulose 5-phosphate <=> D-ribose 5-phosphate (EC 5.3.1.6; RIB5PISOM-RXN)
   enzyme: ribose-5-phosphate isomerase, encoded by Kalax.0894s0007, Kalax.0271s0012, Kalax.0518s0007, Kalax.0039s0082, Kalax.0027s0160, Kalax.1461s0005, Kalax.0031s0111, Kalax.0119s0058, Kalax.0051s0041, Kalax.0864s0009, Kalax.0037s0113
3. D-ribose 5-phosphate + D-xylulose 5-phosphate <=> D-sedoheptulose 7-phosphate + D-glyceraldehyde 3-phosphate (EC 2.2.1.1; 1TRANSKETO-RXN)
   enzyme: transketolase, encoded by Kalax.0002s0060, Kalax.0214s0019, Kalax.0483s0001, Kalax.0727s0014, Kalax.0025s0030, Kalax.0004s0332, Kalax.0118s0046, Kalax.0028s0184
   follows step 1
4. D-sedoheptulose 7-phosphate + D-glyceraldehyde 3-phosphate <=> β-D-fructofuranose 6-phosphate + D-erythrose 4-phosphate (EC 2.2.1.2; TRANSALDOL-RXN)
   enzyme: transaldolase, encoded by Kalax.0160s0033, Kalax.0696s0002, Kalax.0727s0014, Kalax.0025s0030, Kalax.0136s0015, Kalax.0004s0332, Kalax.0211s0008, Kalax.0017s0209, Kalax.0073s0056
5. D-erythrose 4-phosphate + D-xylulose 5-phosphate <=> β-D-fructofuranose 6-phosphate + D-glyceraldehyde 3-phosphate (EC 2.2.1.1; 2TRANSKETO-RXN)
   enzyme: transketolase, encoded by Kalax.0002s0060, Kalax.0214s0019, Kalax.0483s0001, Kalax.0727s0014, Kalax.0025s0030, Kalax.0004s0332, Kalax.0118s0046, Kalax.0028s0184

Genes (29): Kalax.0959s0016, Kalax.0159s0055, Kalax.0120s0005, Kalax.0205s0065, Kalax.0894s0007, Kalax.0271s0012, Kalax.0518s0007, Kalax.0039s0082, Kalax.0027s0160, Kalax.1461s0005, Kalax.0031s0111, Kalax.0119s0058, Kalax.0051s0041, Kalax.0864s0009, Kalax.0037s0113, Kalax.0002s0060, Kalax.0214s0019, Kalax.0483s0001, Kalax.0727s0014, Kalax.0025s0030, Kalax.0004s0332, Kalax.0118s0046, Kalax.0028s0184, Kalax.0160s0033, Kalax.0696s0002, Kalax.0136s0015, Kalax.0211s0008, Kalax.0017s0209, Kalax.0073s0056
